Organism: Psychrobacter aquaticus CMS 56. Proteins placed by automatic annotation (unreviewed entries).

Sub-pathway: 7,8-dihydroneopterin triphosphate from GTP
Step 1 of 1: GTP cyclohydrolase I (EC 3.5.4.16). Genes: folE (M917_2694, U4T3F1)
  GTP + H2O = 7,8-dihydroneopterin 3'-triphosphate + formate + H(+) [RHEA:17473]

Pathway: 7,8-dihydroneopterin triphosphate biosynthesis (cofactor biosynthesis) in Psychrobacter aquaticus CMS 56.
